UMP biosynthesis via salvage pathway in Pyrobaculum calidifontis JCM 11548

Class: Pyrimidine metabolism. Proteins placed by automatic annotation (unreviewed entries).

Sub-pathway: UMP from uracil
Step 1 of 1: uracil phosphoribosyltransferase (EC 2.4.2.9). Genes: upp (Pcal_0608, A3MTR8)
  UMP + diphosphate = 5-phospho-alpha-D-ribose 1-diphosphate + uracil [RHEA:13017]
